Organism: Zea mays
Source: MapMan bin assignment (PLAZA 5.0)

Genes assigned to this bin (1):
- ct2 (compact plant2)

MapMan bin: Multi-process regulation > G-protein-dependent signalling > heterotrimeric G-protein complex > canonical component alpha (GPA)
Identifier: 27.9.2.1
Parent bin: Multi-process regulation > G-protein-dependent signalling > heterotrimeric G-protein complex
